A KEGG organism pathway
Organism: Streptomyces violaceoruber (Prokaryotes > Bacteria > Actinomycetota > Streptomyces)
The steps and any description are KEGG's general ones. This genome's genes are matched to them by orthology.

[Reaction sequence 1]
1) D-Galactose <=> alpha-D-Galactose (R10619, EC 5.1.3.3). Catalysed by aldose 1-epimerase: B1H20_09060, B1H20_15655.
2) alpha-D-Galactose => alpha-D-Galactose 1-phosphate. ATP + alpha-D-Galactose <=> ADP + alpha-D-Galactose 1-phosphate (R01092, EC 2.7.1.6). Catalysed by galactokinase: B1H20_12990.
3) alpha-D-Galactose 1-phosphate + UDP-glucose <=> UDP-alpha-D-galactose + D-Glucose 1-phosphate. UDP-glucose + alpha-D-Galactose 1-phosphate <=> D-Glucose 1-phosphate + UDP-alpha-D-galactose (R00955, EC 2.7.7.12). Catalysed by UDPglucose--hexose-1-phosphate uridylyltransferase: B1H20_13000.
4) UDP-alpha-D-galactose <=> UDP-glucose. UDP-glucose <=> UDP-alpha-D-galactose (R00291, EC 5.1.3.2). Catalysed by UDP-glucose 4-epimerase: B1H20_12995, B1H20_20050, B1H20_31540.

[Further reactions]
  D-Tagatose 6-phosphate <=> D-Tagatose 1,6-bisphosphate. D-Tagatose 6-phosphate + ATP <=> D-Tagatose 1,6-bisphosphate + ADP (R03236, EC 2.7.1.11). Catalysed by ATP-dependent phosphofructokinase / diphosphate-dependent phosphofructokinase: B1H20_03000, B1H20_25510.
  alpha-D-Glucose <=> alpha-D-Glucose 6-phosphate. ATP + alpha-D-Glucose <=> ADP + alpha-D-Glucose 6-phosphate (R01786, EC 2.7.1.2). Catalysed by glucokinase: B1H20_01965, B1H20_07535, B1H20_19555, B1H20_29660.
  Galactan => D-Galactose. Galactan + H2O <=> D-Galactose + Galactan (R01105, EC 3.2.1.23). Catalysed by beta-galactosidase: B1H20_06905.
  Sucrose => D-Glucose + D-Fructose. Sucrose + H2O <=> D-Fructose + D-Glucose (R00801, EC 3.2.1.20). Catalysed by alpha-glucosidase: B1H20_03915, B1H20_07990.
  D-Glucose 1-phosphate <=> UDP-glucose. UTP + D-Glucose 1-phosphate <=> Diphosphate + UDP-glucose (R00289, EC 2.7.7.9). Catalysed by UTP--glucose-1-phosphate uridylyltransferase: B1H20_13345.
  D-Glucose 1-phosphate <=> alpha-D-Glucose 6-phosphate (R00959, EC 5.4.2.2). Catalysed by phosphoglucomutase: B1H20_00960.

Name of this pathway: Galactose metabolism - Streptomyces violaceoruber
KEGG pathway svu00052
Class: Metabolism > Carbohydrate metabolism

[Modules complete in this genome]
  Galactose degradation, Leloir pathway, galactose => alpha-D-glucose-1P (M00632)
  UDP-Gal biosynthesis, Gal => UDP-Gal (M00554)
